EMBL GEMs Bacillus aidingensis DSM 18341: Inorganic Ion Transport and Metabolism
Organism: Bacillus aidingensis DSM 18341
24 reactions and 10 genes.
The model file names no subsystems; reactions are grouped by the subsystem or pathway that their identifiers have in BiGG, VMH, KEGG or MetaCyc, so a group may be only a fragment of its pathway.

- Calcium [cytosol] + Sodium [periplasm] <-> Sodium [cytosol] + Calcium [periplasm]. Calcium / sodium antiporter (1:1), encoded by WP_026699953.1.
- Cadmium [periplasm] -> Cadmium [cytosol]. Cadmium (+2) transport in via permease (no H+), encoded by WP_026700865.1.
- H+ [cytosol] + 2 Chloride [periplasm] -> 2 Chloride [cytosol] + H+ [periplasm]. Chloride transport out via proton antiport (2:1) (periplasm), no gene assigned.
- Co2+ [periplasm] -> Co2+ [cytosol]. Cobalt transport in via permease (no H+), encoded by WP_026700865.1.
- 4 Cu+ + 4 H+ + O2 -> 4 Cu2+ + 2 H2O in the periplasm. Cuprous Oxidase (Cu+1) (EC 1.16.3), encoded by WP_084414041.1.
- Cu2+ [periplasm] -> Cu2+ [cytosol]. Copper transport in via permease (no H+), encoded by WP_026700865.1.
- ATP [cytosol] + H2O [cytosol] + Fe2+ [periplasm] -> ADP [cytosol] + Fe2+ [cytosol] + H+ [cytosol] + Phosphate [cytosol]. Iron (II) transport via ABC system (periplasm), encoded by WP_026700335.1 or WP_026700436.1 or WP_026703175.1.
- Fe2+ [periplasm] -> Fe2+ [cytosol]. Iron (+2) transport in via permease (no H+), encoded by WP_026700865.1.
- ATP [cytosol] + H2O [cytosol] + Fe-enterobactin [periplasm] -> ADP [cytosol] + Fe-enterobactin [cytosol] + H+ [cytosol] + Phosphate [cytosol]. Fe-enterobactin transport via ABC system (periplasm) (EC 3.6.3.34), no gene assigned.
- FADH2 + 2 Fe-enterobactin -> 2 Enterochelin + FAD + 2 Fe2+ + 2 H+ in the cytosol. Fe-enterobactin reduction (Fe(III)-unloading), no gene assigned.
- Enterochelin [periplasm] + H+ [periplasm] -> H+ [cytosol] + Enterochelin [extracellular space]. Enterochelin transport (secretion periplasm), no gene assigned.
- 4 Fe2+ + 4 H+ + O2 -> 4 Fe3+ + 2 H2O in the periplasm. Ferroxidase (EC 1.16.3.1), encoded by WP_084414041.1.
- Potassium [cytosol] + H+ [periplasm] -> H+ [cytosol] + Potassium [periplasm]. Potassium transport out via proton antiport (periplasm), encoded by WP_026703027.1.
- ATP [cytosol] + H2O [cytosol] + Magnesium [periplasm] -> ADP [cytosol] + H+ [cytosol] + Magnesium [cytosol] + Phosphate [cytosol]. Magnesium (Mg+2) ABC transporter (ubtake, periplasm) (EC 3.6.3.2), encoded by WP_035711730.1.
- Mn2+ [periplasm] -> Mn2+ [cytosol]. Manganese transport in via permease (no H+), encoded by WP_026700865.1.
- Sodium [cytosol] + H+ [periplasm] -> H+ [cytosol] + Sodium [periplasm]. Sodium transport out via proton antiport (cytoplasm to periplasm), encoded by WP_026703027.1 or WP_026703291.1 or WP_026703305.1.
- Ammonium [periplasm] <-> Ammonium [cytosol]. Ammonia reversible transport (periplasm), spontaneous (no gene).
- Nickel [cytosol] + H+ [periplasm] -> H+ [cytosol] + Nickel [periplasm]. Nickle (Ni+2) transport out via proton antiport (periplasm), no gene assigned.
- O2 [periplasm] <-> O2 [cytosol]. O2 transport via diffusion (periplasm), spontaneous (no gene).
- ATP [cytosol] + H2O [cytosol] + Salmochelin-S4-Fe-III [periplasm] -> ADP [cytosol] + H+ [cytosol] + Phosphate [cytosol] + Salmochelin-S4-Fe-III [cytosol]. Salmochelin S4 Fe III transport via ABC system periplasm, no gene assigned.
- FADH2 + 2 Salmochelin-S4-Fe-III -> FAD + 2 Fe2+ + 2 H+ + 2 Salmochelin-S4 in the cytosol. Salmochelin S4 Fe III reduction Fe III unloading, no gene assigned.
- H+ [periplasm] + Salmochelin-S4 [periplasm] -> H+ [cytosol] + Salmochelin-S4 [extracellular space]. Salmochelin S4 transport secretion periplasm, no gene assigned.
- ATP [cytosol] + H2O [cytosol] + Sulfate [periplasm] -> ADP [cytosol] + H+ [cytosol] + Phosphate [cytosol] + Sulfate [cytosol]. Sulfate transport via ABC system (periplasm) (EC 3.6.3.25), no gene assigned.
- Zinc [periplasm] -> Zinc [cytosol]. Zinc transport in via permease (no H+), encoded by WP_026700865.1.

Genes: WP_026699953.1, WP_026700865.1, WP_084414041.1, WP_026700335.1, WP_026700436.1, WP_026703175.1, WP_026703027.1, WP_035711730.1, WP_026703291.1, WP_026703305.1